One subsystem of Path2Models BMID000000140992, a genome-scale metabolic model of Haliangium ochraceum (strain DSM 14365 / JCM 11303 / SMP-2): 6 reactions and 19 genes.
The model assigns no subsystems; reactions are grouped by the KEGG pathway of their KEGG reaction, so a group may be only a fragment of its pathway. Arrows are two-way because the pipeline did not curate directions.

- CoA + OPC4-3-ketoacyl-CoA <=> acetyl-CoA(4-) + jasmonoyl-CoA in the intracellular. R07899 (EC 2.3.1.16), encoded by Hoch_3455 or Hoch_6698 or MetaCyc_GI43_1669_MONOMER or MetaCyc_GI43_3474_MONOMER or MetaCyc_GI43_4640_MONOMER or MetaCyc_GI43_4668_MONOMER or MetaCyc_GI43_6746_MONOMER. KEGG R07899.
- CoA + OPC6-3-ketoacyl-CoA <=> acetyl-CoA(4-) + OPC4-CoA in the intracellular. R07895 (EC 2.3.1.16), encoded by Hoch_3455 or Hoch_6698 or MetaCyc_GI43_1669_MONOMER or MetaCyc_GI43_3474_MONOMER or MetaCyc_GI43_4640_MONOMER or MetaCyc_GI43_4668_MONOMER or MetaCyc_GI43_6746_MONOMER. KEGG R07895.
- CoA + OPC8-3-ketoacyl-CoA <=> acetyl-CoA(4-) + OPC6-CoA in the intracellular. R07891 (EC 2.3.1.16), encoded by Hoch_3455 or Hoch_6698 or MetaCyc_GI43_1669_MONOMER or MetaCyc_GI43_3474_MONOMER or MetaCyc_GI43_4640_MONOMER or MetaCyc_GI43_4668_MONOMER or MetaCyc_GI43_6746_MONOMER. KEGG R07891.
- H2O + OPC4-trans-2-enoyl-CoA <=> OPC4-3-hydroxyacyl-CoA in the intracellular. R07897 (EC 4.2.1.17, 4.2.1.74), encoded by MetaCyc_GI43_483_MONOMER or MetaCyc_GI43_1181_MONOMER or MetaCyc_GI43_1193_MONOMER or MetaCyc_GI43_1667_MONOMER or MetaCyc_GI43_3613_MONOMER or MetaCyc_GI43_3802_MONOMER or MetaCyc_GI43_4639_MONOMER or MetaCyc_GI43_4820_MONOMER or MetaCyc_GI43_4923_MONOMER or MetaCyc_GI43_5233_MONOMER or MetaCyc_GI43_5533_MONOMER or MetaCyc_GI43_6519_MONOMER. KEGG R07897.
- H2O + OPC8-trans-2-enoyl-CoA <=> OPC8-3-hydroxyacyl-CoA in the intracellular. R07889 (EC 4.2.1.17, 4.2.1.74), encoded by MetaCyc_GI43_483_MONOMER or MetaCyc_GI43_1181_MONOMER or MetaCyc_GI43_1193_MONOMER or MetaCyc_GI43_1667_MONOMER or MetaCyc_GI43_3613_MONOMER or MetaCyc_GI43_3802_MONOMER or MetaCyc_GI43_4639_MONOMER or MetaCyc_GI43_4820_MONOMER or MetaCyc_GI43_4923_MONOMER or MetaCyc_GI43_5233_MONOMER or MetaCyc_GI43_5533_MONOMER or MetaCyc_GI43_6519_MONOMER. KEGG R07889.
- H2O + OPC6-trans-2-enoyl-CoA <=> OPC6-3-hydroxyacyl-CoA in the intracellular. R07893 (EC 4.2.1.17, 4.2.1.74), encoded by MetaCyc_GI43_483_MONOMER or MetaCyc_GI43_1181_MONOMER or MetaCyc_GI43_1193_MONOMER or MetaCyc_GI43_1667_MONOMER or MetaCyc_GI43_3613_MONOMER or MetaCyc_GI43_3802_MONOMER or MetaCyc_GI43_4639_MONOMER or MetaCyc_GI43_4820_MONOMER or MetaCyc_GI43_4923_MONOMER or MetaCyc_GI43_5233_MONOMER or MetaCyc_GI43_5533_MONOMER or MetaCyc_GI43_6519_MONOMER. KEGG R07893.

Subsystem: alpha-Linolenic acid metabolism